AGORA2 Klebsiella pneumoniae ERR2221115: NAD metabolism
Organism: Klebsiella pneumoniae ERR2221115
18 reactions and 17 genes.
Reactions are grouped by the subsystem they have in other AGORA2 strains.

reaction | equation | compartment | EC | gene rule | PMID
ASPO1: L-aspartate oxidase | L-aspartate + H2O + O2 -> Hydrogen peroxide + Ammonium + Oxaloacetate | cytoplasm | 1.4.3.16 | ERR2221115.contigs.RAST.CDS.4745 | -
ASPO5: L-aspartate oxidase | L-aspartate + Fumarate -> H+ + Iminoaspartate + Succinate | cytoplasm | 1.4.3.16 | - | -
QULNS: quinolinate synthase | Dihydroxyacetone phosphate + Iminoaspartate -> 2 H2O + phosphate + quinolinate(2-) | cytoplasm | 4.1.99.- | ERR2221115.contigs.RAST.CDS.1575 | -
NNDPR: Nicotinate-Nucleotide Diphosphorylase (Carboxylating) | 2 H+ + 5-Phospho-alpha-D-ribose 1-diphosphate + quinolinate(2-) -> CO2 + Nicotinate D-ribonucleotide + Diphosphate | cytoplasm | 2.4.2.19 | ERR2221115.contigs.RAST.CDS.3838 | -
NNATr: Nicotinate-Nucleotide Adenylyltransferase | ATP + H+ + Nicotinate D-ribonucleotide -> Deamino-NAD+ + Diphosphate | cytoplasm | 2.7.7.1, 2.7.7.18 | ERR2221115.contigs.RAST.CDS.1649 | -
NADS1: NAD synthase (nh3) | ATP + Deamino-NAD+ + Ammonium -> AMP + H+ + NAD+ + Diphosphate | cytoplasm | 6.3.1.5, 6.3.5.1 | ERR2221115.contigs.RAST.CDS.2226 | -
NNDMBRT: Nicotinate-nucleotide dimethylbenzimidazole phosphoribosyltransferase | 5,6-Dimethylbenzimidazole + Nicotinate D-ribonucleotide -> N1-(5-Phospho-alpha-D-ribosyl)-5,6-dimethylbenzimidazole + H+ + Nicotinate | cytoplasm | 2.4.2.21 | ERR2221115.contigs.RAST.CDS.5182 or ERR2221115.contigs.RAST.CDS.3103 | -
NAPRT: NAPRTase | H+ + Nicotinate + 5-Phospho-alpha-D-ribose 1-diphosphate -> Nicotinate D-ribonucleotide + Diphosphate | cytoplasm | 2.4.2.11 | ERR2221115.contigs.RAST.CDS.2442 | -
NT5C: Nicotinate D-Ribonucleotide Phosphohydrolase | H2O + Nicotinate D-ribonucleotide -> Nicotinate D-ribonucleoside + phosphate | cytoplasm | 3.1.3.-, 3.1.3.5 | ERR2221115.contigs.RAST.CDS.1128 or ERR2221115.contigs.RAST.CDS.3519 | -
NP1_r: nucleotide phosphatase | H+ + Nicotinate + alpha-D-Ribose 1-phosphate <-> Nicotinate D-ribonucleoside + phosphate | cytoplasm | 2.4.2.1 | ERR2221115.contigs.RAST.CDS.1492 | -
ASPO6: L-aspartate oxidase | L-aspartate + O2 -> Hydrogen peroxide + H+ + Iminoaspartate | cytoplasm | 1.4.3.16 | ERR2221115.contigs.RAST.CDS.4745 | -
NADK: NAD Kinase | ATP + NAD+ -> ADP + H+ + NADP+ | cytoplasm | 2.7.1.23 | ERR2221115.contigs.RAST.CDS.3327 | -
NADK2: NAD kinase (dTTP) | dTTP + NAD+ -> dTDP + H+ + NADP+ | cytoplasm | 2.7.1.23 | ERR2221115.contigs.RAST.CDS.3327 | -
NMNAT: nicotinamide-nucleotide adenylyltransferase | ATP + H+ + NMN -> NAD+ + Diphosphate | cytoplasm | 2.7.7.1, 2.7.7.18 | ERR2221115.contigs.RAST.CDS.1497 | -
NMNPH: NMN phosphatase | ADP + H+ + NMN -> ATP + N-Ribosylnicotinamide | cytoplasm | 3.1.3.2 | ERR2221115.contigs.RAST.CDS.1497 | -
PNP: Purine-Nucleoside Phosphorylase | phosphate + N-Ribosylnicotinamide <-> H+ + Nicotinamide + alpha-D-Ribose 1-phosphate | cytoplasm | 2.4.2.-, 2.4.2.1 | ERR2221115.contigs.RAST.CDS.1492 | -
NNAM: nicotinamidase | H2O + Nicotinamide -> Nicotinate + Ammonium | cytoplasm | 3.5.1.19 | ERR2221115.contigs.RAST.CDS.2253 | -
THD1: NAD(P) transhydrogenase (B-specific) | NAD+ + NADPH <-> NADH + NADP+ | cytoplasm | 1.6.1.1 | ERR2221115.contigs.RAST.CDS.1113 or ERR2221115.contigs.RAST.CDS.3384 or ERR2221115.contigs.RAST.CDS.3383 | -

Genes: ERR2221115.contigs.RAST.CDS.4745, ERR2221115.contigs.RAST.CDS.3327, ERR2221115.contigs.RAST.CDS.2226, ERR2221115.contigs.RAST.CDS.2442, ERR2221115.contigs.RAST.CDS.1497, ERR2221115.contigs.RAST.CDS.2253, ERR2221115.contigs.RAST.CDS.1649, ERR2221115.contigs.RAST.CDS.5182, ERR2221115.contigs.RAST.CDS.3103, ERR2221115.contigs.RAST.CDS.3838, ERR2221115.contigs.RAST.CDS.1492, ERR2221115.contigs.RAST.CDS.1128, ERR2221115.contigs.RAST.CDS.3519, ERR2221115.contigs.RAST.CDS.1575, ERR2221115.contigs.RAST.CDS.1113, ERR2221115.contigs.RAST.CDS.3384, ERR2221115.contigs.RAST.CDS.3383